CXCR4 Signaling Pathway (SMP0120957, PW122220)

Organism: Rattus norvegicus
Category: Protein Pathway / Cytokine Signaling; Immunological; Pathogen-Activated Signaling; Kinase Signaling; Gene Regulatory; Cellular Response
Propagated by homology from PW065635

Reactions:
1. Transport: Calcium [Endoplasmic Reticulum] => Calcium [Cytoplasm]

Regulation:
[PIP2:PLCG1, GNAQ] activates (+) IP3
GTPase HRas (Hras) activates (+) RAF proto-oncogene serine/threonine-protein kinase (Raf1)
RAF proto-oncogene serine/threonine-protein kinase (Raf1) activates (+) Dual specificity mitogen-activated protein kinase kinase 1 (Map2k1)
Dual specificity mitogen-activated protein kinase kinase 1 (Map2k1) activates (+) ERK1, ERK2 (Mapk3, Mapk1)
Gαi activates (+) Phosphatidylinositol 4-phosphate 3-kinase C2 domain-containing subunit gamma (Pik3c2g)
PI3K activates (+) NFKB (Nfkbia, Nfkb1)
C-X-C chemokine receptor type 4 (Cxcr4) activates (+) [PIP2:PLCG1, GNAQ]
Phosphatidylinositol 4-phosphate 3-kinase C2 domain-containing subunit gamma (Pik3c2g) activates (+) FAK, PYK2, CRK, PAXILLIN (Ptk2b, Ptk2, Pxn, Crk)
FAK, PYK2, CRK, PAXILLIN (Ptk2b, Ptk2, Pxn, Crk) activates (+) Breast cancer anti-estrogen resistance protein 1 (Bcar1)
GNB1, GNGT1 (Gng11, Gnb1) activates (+) Phosphatidylinositol 4-phosphate 3-kinase C2 domain-containing subunit gamma (Pik3c2g)
GNB1, GNGT1 (Gng11, Gnb1) activates (+) PI3K
PIP2 activates (+) DG
DG activates (+) [DG:PKC:Calcium]
Calcium activates (+) [DG:PKC:Calcium]
C-X-C chemokine receptor type 4 (Cxcr4) activates (+) Gαi
C-X-C chemokine receptor type 4 (Cxcr4) activates (+) GNB1, GNGT1 (Gng11, Gnb1)
GNB1, GNGT1 (Gng11, Gnb1) activates (+) GTPase HRas (Hras)
Stromal cell-derived factor 1 activates (+) C-X-C chemokine receptor type 4 (Cxcr4)

Proteins:
RAF proto-oncogene serine/threonine-protein kinase (Raf1, P11345); Mitogen-activated protein kinase 1 (Mapk1, P63086); Guanine nucleotide-binding protein G(i) subunit alpha-1 (Gnai1, Q45QN2); GTPase HRas (Hras, Q5RJJ8); Guanine nucleotide-binding protein G(q) subunit alpha (Gnaq, P82471); Paxillin (Pxn, Q66H76); Protein-tyrosine kinase 2-beta (Ptk2b, Q63201); Phosphatidylinositol 4-phosphate 3-kinase C2 domain-containing subunit gamma (Pik3c2g, O70173); Chemokine (C-X-C motif) ligand 12 (Stromal cell-derived factor 1) (Cxcl12, Q9QZD1); Breast cancer anti-estrogen resistance protein 1 (Bcar1, Q63766); C-X-C chemokine receptor type 4 (Cxcr4, O08565); Guanine nucleotide-binding protein G(I)/G(S)/G(T) subunit beta-1 (Gnb1, Q9QWG8); PI3K; PKC; 1-phosphatidylinositol 4,5-bisphosphate phosphodiesterase gamma-1 (Plcg1, P10686); Guanine nucleotide-binding protein G(I)/G(S)/G(O) subunit gamma-11 (Gng11, Q4V8M0); NF-kappa-B inhibitor alpha (Nfkbia, B2RYS5); Mitogen-activated protein kinase 3 (Mapk3, Q9JJ13); Dual specificity mitogen-activated protein kinase kinase 1 (Map2k1, Q5EBD5); Nuclear factor NF-kappa-B p105 subunit (Nfkb1, Q63369); Adapter molecule crk (Crk, Q63768); Focal adhesion kinase 1 (Ptk2, Q62900)

Metabolites:
Calcium; DG; IP3; PIP2; Phosphate

Summary:
CXCR4 is a chemokine G-protein-coupled receptor. Chemokine receptors couple to the pertussis toxin-sensitive Gi proteins. It is involved in organogenesis, hematopoiesis, and the immune response. Chemokine stromal cell-derived factor 1 (SDF-1) binds CXCR4. CXCR4 is also a co-receptor for HIV and is involved in the metastasis of some cancers. Pertussis toxin ADP-ribosylates guanine nucleotide binding protein alpha inhibiting (Gai) proteins inhibiting GPCR/Gi coupling. Activated Gai inhibits adenylyl cyclase and activates tyrosine kinases, while activated guanine nucleotide binding protein beta and gamma activate PI3K - regulating gene transcription, cell migration, and cell adhesion. PLC is activated to cause the cleavage of PIP2 to IP3 and DG. This leads to the increase of calcium from the endoplasmic reticulum and the activation of protein kinase C.

References:
PMID 15489334, PMID 15057822, PMID 2820999, PMID 11121039, PMID 11387333, PMID 9221795, PMID 22673903, PMID 3023901, PMID 3027702